MapMan bin: Protein translocation > nucleus > nucleocytoplasmic transport > RanGDP-specific nuclear import factor (NTF2)
Species: Capsicum annuum
Database: MapMan bin assignment (PLAZA 5.0)
Identifier: 23.5.1.6
Parent bin: Protein translocation > nucleus > nucleocytoplasmic transport

Genes assigned to this bin (4):
CAN.G569.36, CAN.G1525.10, CAN.G473.106, CAN.G264.25
